Organism: Trichoderma longibrachiatum ATCC 18648. Proteins placed by automatic annotation (unreviewed entries).

Other members. Genes: M440DRAFT_1403459 (A0A2T4C072)

Pathway: nitrate reduction (assimilation) (nitrogen metabolism) in Trichoderma longibrachiatum ATCC 18648.
